# Protein biosynthesis

Organism: Eucalyptus grandis
Source: MapMan bin assignment (PLAZA 5.0)

Protein biosynthesis > ribosome biogenesis (296):
Eucgr.A00153 Eucgr.C02263 Eucgr.C03690 Eucgr.C03923 Eucgr.D00304 Eucgr.D01820 Eucgr.E01228 Eucgr.E01232 Eucgr.E02080 Eucgr.E03299 Eucgr.E03348 Eucgr.F02264 Eucgr.G00095 Eucgr.G01604 Eucgr.G01618 Eucgr.G01620 Eucgr.G01621 Eucgr.G02299 Eucgr.G02515 Eucgr.G03300 Eucgr.G03319 Eucgr.H00134 Eucgr.H02102 Eucgr.H03226 Eucgr.H04568
Eucgr.H04647 Eucgr.I00371 Eucgr.J02686 Eucgr.J02836 Eucgr.K00006 Eucgr.K00076 Eucgr.K00455 Eucgr.K01460 Eucgr.L00891 Eucgr.L01138 Eucgr.L01140 Eucgr.L01912 Eucgr.L02379 Eucgr.L02469 Eucgr.L02823 Eucgr.L02999 Eucgr.L03160 Eucgr.L03240 Eucgr.L03521 LOC104414304 LOC104414337 LOC104414435 LOC104414478 LOC104414616 LOC104414764
LOC104415157 LOC104415466 LOC104415490 LOC104415581 LOC104415605 LOC104415617 LOC104415686 LOC104415736 LOC104415757 LOC104415905 LOC104415942 LOC104416583 LOC104417183 LOC104418317 LOC104418444 LOC104418445 LOC104418718 LOC104418728 LOC104418848 LOC104418859 LOC104419121 LOC104419226 LOC104419358 LOC104419418 LOC104419420
LOC104419498 LOC104419506 LOC104419669 LOC104419742 LOC104419881 LOC104419948 LOC104420002 LOC104420707 LOC104420915 LOC104420969 LOC104420994 LOC104421022 LOC104421117 LOC104421120 LOC104421172 LOC104421287 LOC104421302 LOC104421360 LOC104421404 LOC104421464 LOC104421613 LOC104421686 LOC104421702 LOC104421749 LOC104421849
LOC104422039 LOC104422052 LOC104422750 LOC104422858 LOC104422892 LOC104422903 LOC104422905 LOC104423040 LOC104423103 LOC104423157 LOC104423264 LOC104423706 LOC104423901 LOC104424251 LOC104424365 LOC104424428 LOC104424439 LOC104424450 LOC104424551 LOC104424942 LOC104425627 LOC104425650 LOC104425718 LOC104425826 LOC104425945
LOC104425972 LOC104426000 LOC104426077 LOC104426169 LOC104426176 LOC104426232 LOC104426254 LOC104426298 LOC104426364 LOC104426368 LOC104426527 LOC104426531 LOC104426537 LOC104426558 LOC104426585 LOC104426594 LOC104426596 LOC104426617 LOC104426719 LOC104426765 LOC104426773 LOC104426787 LOC104426881 LOC104426989 LOC104428052
LOC104428576 LOC104428813 LOC104428816 LOC104430105 LOC104430189 LOC104430501 LOC104430606 LOC104431133 LOC104432279 LOC104432289 LOC104432715 LOC104432930 LOC104433204 LOC104433365 LOC104433384 LOC104433505 LOC104433524 LOC104433623 LOC104433631 LOC104433665 LOC104433746 LOC104433747 LOC104433806 LOC104433838 LOC104433926
LOC104433974 LOC104433976 LOC104434013 LOC104434057 LOC104435631 LOC104436101 LOC104436339 LOC104436434 LOC104436520 LOC104436615 LOC104436675 LOC104437297 LOC104437298 LOC104437320 LOC104437330 LOC104437333 LOC104437358 LOC104437636 LOC104438149 LOC104438243 LOC104438377 LOC104438427 LOC104438520 LOC104440715 LOC104440793
LOC104440890 LOC104441286 LOC104441290 LOC104441403 LOC104441419 LOC104441930 LOC104442055 LOC104442187 LOC104442246 LOC104442247 LOC104442284 LOC104442341 LOC104443294 LOC104443388 LOC104443390 LOC104443580 LOC104443602 LOC104443735 LOC104443793 LOC104443844 LOC104444150 LOC104444227 LOC104444486 LOC104444550 LOC104444793
LOC104444796 LOC104444802 LOC104444852 LOC104444962 LOC104445114 LOC104445119 LOC104445142 LOC104445169 LOC104445503 LOC104445721 LOC104446219 LOC104446325 LOC104446407 LOC104447543 LOC104447981 LOC104448162 LOC104448419 LOC104448638 LOC104448679 LOC104449109 LOC104449250 LOC104449318 LOC104449433 LOC104449590 LOC104449821
LOC104449874 LOC104449943 LOC104449945 LOC104450142 LOC104450666 LOC104450684 LOC104450824 LOC104450838 LOC104451437 LOC104452151 LOC104452586 LOC104453149 LOC104453187 LOC104453304 LOC104453305 LOC104453496 LOC104453952 LOC104454002 LOC104454007 LOC104454063 LOC104454090 LOC104454095 LOC104454114 LOC104454195 LOC104454244
LOC104454264 LOC104454280 LOC104454381 LOC104454458 LOC104454557 LOC104454620 LOC104454677 LOC104455455 LOC104455825 LOC104455938 LOC104456030 LOC104456092 LOC104456154 LOC104456192 LOC104456499 LOC104456506 LOC104456543 LOC104456611 LOC104456732 LOC104456785 LOC108954486

Protein biosynthesis > aminoacyl-tRNA synthetase activities (61):
- LOC104436276 (glutamyl-tRNA(Gln) amidotransferase subunit C, chloroplastic/mitochondrial)
- LOC104415139 (isoleucine--tRNA ligase, chloroplastic/mitochondrial)
- LOC104419074 (tyrosine--tRNA ligase, chloroplastic/mitochondrial)
- LOC104438360 (aspartate--tRNA ligase 2, cytoplasmic)
- LOC104415549 (serine--tRNA ligase)
- LOC104434863 (threonine--tRNA ligase, chloroplastic/mitochondrial 2)
- LOC104424617 (proline--tRNA ligase, cytoplasmic)
- Eucgr.L02575
- LOC104424861 (tyrosine--tRNA ligase 1, cytoplasmic)
- LOC104421590 (alanine--tRNA ligase)
- Eucgr.B01628
- Eucgr.C02393
- LOC104437429 (phenylalanine--tRNA ligase, chloroplastic/mitochondrial)
- Eucgr.F04425
- LOC104426340 (histidine--tRNA ligase, chloroplastic/mitochondrial)
- LOC104453561 (glycine--tRNA ligase, mitochondrial 1)
- LOC104428686 (tryptophan--tRNA ligase, cytoplasmic)
- LOC104445886 (histidine--tRNA ligase, cytoplasmic)
- Eucgr.H03911
- LOC104425631 (aspartate--tRNA ligase 2, cytoplasmic)
- LOC104441430 (cysteine--tRNA ligase 2, cytoplasmic)
- LOC104433269 (glutamine--tRNA ligase, cytoplasmic)
- LOC104456909 (glutamate--tRNA ligase, cytoplasmic)
- LOC104457015 (leucine--tRNA ligase, cytoplasmic)
- LOC104420983 (aminoacyl tRNA synthase complex-interacting multifunctional protein 1)
- LOC104417875 (glycine--tRNA ligase, mitochondrial 1)
- LOC104447986 (serine--tRNA ligase, chloroplastic/mitochondrial)
- LOC104441916 (asparagine--tRNA ligase, chloroplastic/mitochondrial)
- LOC104422280 (lysine--tRNA ligase, chloroplastic/mitochondrial)
- LOC104419008 (alanine--tRNA ligase, chloroplastic/mitochondrial)
- LOC104456493 (asparagine--tRNA ligase, cytoplasmic 2)
- LOC104420917 (methionine--tRNA ligase, chloroplastic/mitochondrial)
- LOC104418084 (threonine--tRNA ligase, mitochondrial 1)
- Eucgr.A01064
- LOC104436522 (asparagine--tRNA ligase, cytoplasmic 1)
- LOC104419807 (aspartate--tRNA ligase, chloroplastic/mitochondrial)
- LOC104451001 (valine--tRNA ligase, mitochondrial 1)
- LOC104456019 (methionine--tRNA ligase, cytoplasmic)
- LOC104435945 (lysine--tRNA ligase, cytoplasmic)
- LOC104415787 (glycine--tRNA ligase, chloroplastic/mitochondrial 2)
- LOC104421463 (proline--tRNA ligase, cytoplasmic)
- LOC104449799 (histidine--tRNA ligase, cytoplasmic)
- LOC104448437 (proline--tRNA ligase, chloroplastic/mitochondrial)
- LOC104443321 (histidine--tRNA ligase, cytoplasmic)
- LOC104433554 (threonine--tRNA ligase, mitochondrial 1)
- LOC104455646 (glycine--tRNA ligase, mitochondrial 1)
- LOC104449711 (valine--tRNA ligase, chloroplastic/mitochondrial 2)
- LOC104438211 (arginine--tRNA ligase, chloroplastic/mitochondrial)
- Eucgr.C01710
- LOC104432343 (phenylalanine--tRNA ligase beta subunit, cytoplasmic)
- LOC104433268 (cysteine--tRNA ligase 2, cytoplasmic)
- LOC104433953 (tyrosine--tRNA ligase 1, cytoplasmic)
- LOC104440747 (phenylalanine--tRNA ligase alpha subunit, cytoplasmic)
- Eucgr.I00127
- LOC104427312 (glutamyl-tRNA(Gln) amidotransferase subunit A, chloroplastic/mitochondrial)
- LOC104437803 (tryptophan--tRNA ligase, chloroplastic/mitochondrial)
- LOC104445683 (leucine--tRNA ligase, chloroplastic/mitochondrial)
- LOC104414383 (glutamyl-tRNA(Gln) amidotransferase subunit B, chloroplastic/mitochondrial)
- LOC104415925 (glutamate--tRNA ligase, chloroplastic/mitochondrial)
- LOC104456261 (isoleucine--tRNA ligase, cytoplasmic)
- LOC104453048 (glutamyl-tRNA(Gln) amidotransferase subunit B, chloroplastic/mitochondrial)

Protein biosynthesis > mRNA quality control (29):
- Eucgr.B01384
- Eucgr.C04149
- Eucgr.L02337
- LOC104415263 (nuclear export mediator factor NEMF)
- LOC104418232 (apoptotic chromatin condensation inducer in the nucleus)
- LOC104419069 (eukaryotic peptide chain release factor subunit 1-3)
- LOC104419949 (partner of Y14 and mago)
- LOC104420011 (regulator of nonsense transcripts UPF3)
- LOC104420534 (uncharacterized LOC104420534)
- LOC104421230 (uncharacterized LOC104421230)
- LOC104421496 (RNA-binding protein Y14)
- LOC104421593 (eukaryotic initiation factor 4A-3)
- LOC104422000 (eukaryotic peptide chain release factor GTP-binding subunit ERF3A)
- LOC104422231 (eukaryotic peptide chain release factor subunit 1-3)
- LOC104422342 (E3 ubiquitin-protein ligase listerin)
- LOC104424279 (protein SMG9)
- LOC104425818 (eukaryotic peptide chain release factor GTP-binding subunit ERF3A)
- LOC104426679 (protein PELOTA 1)
- LOC104428807 (transcription factor 25)
- LOC104432692 (serine/arginine repetitive matrix protein 1)
- LOC104438375 (HBS1-like protein)
- LOC104438483 (protein SMG7)
- LOC104441364 (protein mago nashi homolog)
- LOC104442231 (ankyrin repeat and zinc finger domain-containing protein 1)
- LOC104443591 (regulator of nonsense transcripts 1 homolog)
- LOC104449858 (protein MLN51 homolog)
- LOC104450015 (serine/arginine-rich splicing factor SR45)
- LOC104452737 (pinin)
- LOC104454177 (regulator of nonsense transcripts UPF2)

Protein biosynthesis > translation initiation (66):
Eucgr.L03242, LOC104445079, LOC104450212, LOC104415496, LOC104447874, LOC104419430, LOC104430376, LOC104423007, Eucgr.L01123, LOC104436026, LOC104426833, LOC104454550, LOC104454335, LOC104444702, LOC104450459, LOC104442557, LOC104422645, LOC104446361, LOC104446386, Eucgr.L01307, LOC104436025, Eucgr.G02983, LOC104449995, LOC104419500, Eucgr.L03047,
LOC104456208, LOC104444088, LOC104415348, LOC104448234, LOC104424767, LOC104449700, Eucgr.G02978, LOC104433692, LOC104441007, LOC104436020, LOC104421391, LOC104418709, Eucgr.C03418, LOC104456306, LOC104449752, LOC104414647, LOC104442972, LOC104437960, LOC104449933, Eucgr.L02279, Eucgr.H00310, LOC104429888, LOC104428565, LOC104454416, LOC104433898,
LOC104438776, LOC104434950, Eucgr.B02106, LOC104422898, Eucgr.F00808, LOC104419458, Eucgr.L02230, LOC104433489, LOC104456942, LOC104449604, LOC104437759, LOC104415156, LOC104438562, Eucgr.A00277, Eucgr.L02825, LOC104414438

Protein biosynthesis > translation elongation (29):
- LOC104421810 (elongation factor 1-alpha)
- LOC104421434 (elongation factor 1-beta 2)
- LOC104442691 (2-(3-amino-3-carboxypropyl)histidine synthase subunit 2)
- Eucgr.C01244
- LOC104436092 (eukaryotic translation initiation factor 5A)
- LOC104432545 (diphthine--ammonia ligase)
- LOC104452750 (2-(3-amino-3-carboxypropyl)histidine synthase subunit 1)
- Eucgr.B03448
- LOC104448675 (elongation factor 2)
- LOC104420014 (elongation factor 1-gamma)
- LOC104432850 (elongation factor 1-alpha)
- Eucgr.H00387
- LOC104448830 (probable diphthine methyl ester synthase)
- Eucgr.G01312
- LOC104420182 (eukaryotic translation initiation factor 5A)
- LOC104433448 (elongation factor 1-delta)
- LOC104436515 (deoxyhypusine synthase)
- LOC104414554 (elongation factor 1-delta 1)
- LOC104429023 (elongation factor 1-beta 2)
- LOC104426600 (deoxyhypusine hydroxylase)
- LOC104425989 (eukaryotic translation initiation factor 5A-2)
- LOC104447908 (DPH4 homolog)
- Eucgr.B02424
- Eucgr.G02468
- LOC104454193 (elongation factor 1-alpha)
- LOC104456253 (diphthine methyltransferase homolog)
- LOC104425564 (uncharacterized LOC104425564)
- LOC104421815 (elongation factor 1-alpha)
- LOC104446855 (uncharacterized LOC104446855)

Protein biosynthesis > translation termination (1):
LOC104442324

Protein biosynthesis > organelle machinery (149):
LOC104426220 LOC104440916 LOC104422589 Eucgr.F00526 LOC104422288 LOC104417657 LOC108958915 LOC104442375 LOC104422844 LOC108954243 Eucgr.C01530 LOC104425182 LOC104418976 Eucgr.C01838 Eucgr.L01079 LOC104454616 LOC104429448 LOC104421756 Eucgr.F00518 LOC104441686 LOC104429704 LOC104426385 LOC104426026 LOC104433901 Eucgr.A00291
LOC104453393 LOC104447813 LOC104441959 LOC104453327 LOC104441589 Eucgr.B01894 LOC104418152 LOC104427949 LOC104418414 Eucgr.F01166 LOC104452645 LOC104419245 LOC104414667 Eucgr.L03087 LOC104449586 LOC104419145 LOC104441877 Eucgr.H04520 LOC104429473 LOC104425006 LOC104448484 Eucgr.K01980 Eucgr.F00513 Eucgr.K03395 LOC104450612
LOC104448605 LOC104447931 Eucgr.K01722 LOC104443677 Eucgr.A01257 LOC104432575 LOC104441002 Eucgr.C03473 LOC104456274 Eucgr.B01013 LOC120289625 LOC104423937 Eucgr.L02848 Eucgr.B02192 LOC104449521 LOC104439704 LOC104418272 LOC104442344 LOC104423590 LOC104457008 LOC104452579 LOC104425339 LOC104456842 LOC104424438 LOC104445821
Eucgr.E01044 LOC104439162 LOC104457213 Eucgr.F02187 LOC104451448 LOC104436924 Eucgr.K01766 LOC104425614 LOC104415586 LOC104414025 Eucgr.F00521 LOC104415335 Eucgr.L01336 LOC104427176 LOC104423707 Eucgr.K01592 LOC104433410 Eucgr.L01548 LOC104415873 Eucgr.C02512 LOC104419135 Eucgr.K01761 LOC104433876 LOC104457224 LOC104432476
LOC104422690 LOC104447926 LOC104437496 LOC104448652 Eucgr.F03826 LOC104442286 LOC104433693 LOC104426658 LOC104449004 LOC104415296 LOC104416724 Eucgr.L02565 Eucgr.F00508 LOC104422406 Eucgr.L01073 Eucgr.B02956 LOC104457027 LOC104418266 LOC104450199 Eucgr.B00216 LOC104422104 LOC104453791 Eucgr.L01356 LOC104437281 LOC104415264
LOC104424630 LOC104423109 LOC104456995 LOC104449463 LOC104441925 LOC104447929 Eucgr.F00510 LOC104414452 LOC104450426 LOC104441297 LOC104441298 LOC104445724 LOC104441679 LOC104438105 LOC104426647 LOC104415691 LOC104442130 LOC104456817 LOC104450469 Eucgr.K02006 Eucgr.H02717 Eucgr.H01180 LOC104419155 LOC104449886

Identifier: 17
Child terms with annotated genes: Protein biosynthesis > ribosome biogenesis (296); Protein biosynthesis > aminoacyl-tRNA synthetase activities (61); Protein biosynthesis > mRNA quality control (29); Protein biosynthesis > translation initiation (66); Protein biosynthesis > translation elongation (29); Protein biosynthesis > translation termination (1); Protein biosynthesis > organelle machinery (149)
